Organism: Trochodendron aralioides
Source: MapMan bin assignment (PLAZA 5.0)

Genes assigned to this bin (3):
- TAR535G0005
- TAR371G0970
- TAR629G3445

MapMan bin: Cell cycle organisation > organelle division > plastid division > peptidoglycan system > GlcNAc:UDP-N-acetylmuramic acid pentapeptide-PP-undecaprenol formation > enzyme MurG
Identifier: 13.6.1.8.3.2
Parent bin: Cell cycle organisation > organelle division > plastid division > peptidoglycan system > GlcNAc:UDP-N-acetylmuramic acid pentapeptide-PP-undecaprenol formation
